A KEGG organism pathway
Organism: Dendrobium catenatum (Eukaryotes > Plants > Monocots > Orchid family)
Genes are placed on KEGG's reference pathway by orthology. The organism may not use every step.

[Reactions]
Long-chain aldehyde => Alkane. Long-chain aldehyde <=> Alkane + CO (R09466, EC 4.1.99.5). Catalysed by aldehyde decarbonylase: 110112743.
Hexadecanoic acid => 16-Hydroxypalmitate. Hexadecanoic acid + [Reduced NADPH---hemoprotein reductase] + Oxygen <=> 16-Hydroxypalmitate + [Oxidized NADPH---hemoprotein reductase] + H2O (R09451, EC 1.14.14.80, 1.14.-.-). Catalysed by fatty acid omega-hydroxylase: 110095646, 110097389; long-chain fatty acid omega-monooxygenase: 110095250.
Feruloyl-CoA + 16-Hydroxypalmitate => 16-Feruloyloxypalmitate. Feruloyl-CoA + 16-Hydroxypalmitate <=> CoA + 16-Feruloyloxypalmitate (R09106, EC 2.3.1.188). Catalysed by omega-hydroxypalmitate O-feruloyl transferase: 110105196, 110114060, 110095123, 110103888.
16-Hydroxypalmitate <=> 16-Oxopalmitate (R09448, EC 1.1.-.-). Catalysed by fatty acid omega-hydroxy dehydrogenase: 110106751.
16-Hydroxypalmitate => 10,16-Dihydroxyhexadecanoic acid. 16-Hydroxypalmitate + NADPH + Oxygen + H+ <=> 10,16-Dihydroxyhexadecanoic acid + NADP+ + H2O (R09460, EC 1.14.-.-). Catalysed by cytochrome P450 family 77 subfamily A: 110113842, 110105808, 110101184.
(9Z)-Octadecenoic acid => 18-Hydroxyoleate. (9Z)-Octadecenoic acid + [Reduced NADPH---hemoprotein reductase] + Oxygen <=> 18-Hydroxyoleate + [Oxidized NADPH---hemoprotein reductase] + H2O (R09452, EC 1.14.14.80). Catalysed by long-chain fatty acid omega-monooxygenase: 110104795; long-chain fatty acid omega-monooxygenase: 110095250.
18-Hydroxyoleate <=> 18-Oxooleate (R09455, EC 1.1.-.-). Catalysed by fatty acid omega-hydroxy dehydrogenase: 110106751.
18-Hydroxyoleate => 9,10-Epoxy-18-hydroxystearate. 18-Hydroxyoleate + Lipid hydroperoxide <=> 9,10-Epoxy-18-hydroxystearate + Alcohol (R09463, EC 1.11.2.3). Catalysed by peroxygenase: 110097260, 110097998, 110109392.
Docosanoic acid => 22-Hydroxydocosanoate. Docosanoic acid + NADPH + Oxygen + H+ <=> 22-Hydroxydocosanoate + NADP+ + H2O (R09454, EC 1.14.-.-). Catalysed by fatty acid omega-hydroxylase: 110099638, 110109253.
22-Hydroxydocosanoate <=> 22-Oxodocosanoate (R09456, EC 1.1.-.-). Catalysed by fatty acid omega-hydroxy dehydrogenase: 110106751.
(9Z)-Octadecenoic acid => 9,10-Epoxystearate. (9Z)-Octadecenoic acid + Lipid hydroperoxide <=> 9,10-Epoxystearate + Alcohol (R09462, EC 1.11.2.3). Catalysed by peroxygenase: 110097260, 110097998, 110109392.
Long-chain acyl-CoA <=> Wax ester (R09474, EC 2.3.1.20). Catalysed by diacylglycerol/phytol O-acyltransferase: 110113417.
Long-chain acyl-CoA => Long-chain alcohol. Long-chain acyl-CoA + 2 NADPH + 2 H+ <=> Long-chain alcohol + 2 NADP+ + CoA (R10104, EC 1.2.1.84). Catalysed by alcohol-forming fatty acyl-CoA reductase: 110107560, 110114627, 110112054, 110114508, 110114642, 110099876, 110103179, 110092925, 110114509.

The pathway described above: Cutin, suberine and wax biosynthesis - Dendrobium catenatum
KEGG pathway dct00073
Class: Metabolism > Lipid metabolism
